Aromatic amino acid biosynthesis in Bacillus cereus ATCC 14579

Genome GCF_000007825.1 (Bacilli); 17 of 23 orthologous groups present.

- AroGA, 3-deoxy-D-arabino-heptulosonate 7-phosphate (DAHP) synthase (COG2876; EC 2.5.1.54): BC_RS14740 (WP_001273575.1, 358 aa), BC_RS23330 (WP_000168209.1, 357 aa)
- AroB, 3-dehydroquinate synthetase (COG0337; EC 4.2.3.4): BC_RS07525 (WP_000526818.1, 361 aa)
- AroQ, 3-dehydroquinate dehydratase (COG0757; EC 4.2.1.10): BC_RS20960 (WP_000735140.1, 146 aa)
- AroE, Shikimate 5-dehydrogenase (COG0169; EC 1.1.1.25): BC_RS21635 (WP_000812076.1, 277 aa)
- AroK, Shikimate kinase (COG0703; EC 2.7.1.71): BC_RS21140 (WP_000836663.1, 165 aa)
- AroA, 5-enolpyruvylshikimate-3-phosphate synthase (COG0128; EC 2.5.1.19): BC_RS14720 (WP_000664630.1, 429 aa)
- AroC, Chorismate synthase (COG0082; EC 4.2.3.5): BC_RS07520 (WP_001269384.1, 390 aa), BC_RS14735 (WP_001269425.1, 390 aa)
- PheA, Chorismate mutase (COG1605; EC 5.4.99.5): BC_RS14740 (WP_001273575.1, 358 aa), BC_RS23330 (WP_000168209.1, 357 aa)
- PheA2, Prephenate dehydratase (COG0077; EC 4.2.1.51): BC_RS22120 (WP_000621705.1, 283 aa)
- TyrA, Prephenate dehydrogenase (COG0287; EC 1.3.1.12): BC_RS14725 (WP_001228138.1, 366 aa)
- TrpE, Anthranilate/para-aminobenzoate synthases component I (COG0147): BC_RS00390 (WP_001189724.1, 465 aa), BC_RS06155 (WP_033685036.1, 472 aa)
- PabA, Anthranilate/para-aminobenzoate synthase component II (glutamine amidotransferase) (COG0512): BC_RS00395 (WP_000602293.1, 195 aa), BC_RS06160 (WP_000636314.1, 195 aa)
- TrpD, Anthranilate phosphoribosyltransferase glycosyltransferase domain (COG0547; EC 2.4.2.18): BC_RS06165 (WP_001089853.1, 341 aa)
- TrpF, Phosphoribosylanthranilate isomerase (COG0135; EC 5.3.1.24): BC_RS06175 (WP_000865141.1, 204 aa)
- TrpC, Indole-3-glycerol phosphate synthase (COG0134; EC 4.1.1.48): BC_RS06170 (WP_000536703.1, 253 aa)
- TrpA, Tryptophan synthase alpha chain (COG0159; EC 4.2.1.20): BC_RS06185 (WP_000537825.1, 258 aa)
- TrpB, Tryptophan synthase beta chain (COG0133; EC 4.2.1.20): BC_RS06180 (WP_001105014.1, 397 aa)
Not found in this genome: AroG1 (COG0722), AroG2 (COG3200), AroD (COG0710), AroK2 (COG1685), AroH (COG4401), TrpB2 (COG1350)
